MapMan bin: Nutrient uptake > phosphorus assimilation > phosphate uptake > phosphate transporter trafficking factor (PHF1)
Species: Oryza sativa ssp. indica
Database: MapMan bin assignment (PLAZA 5.0)
Identifier: 25.3.2.3
Parent bin: Nutrient uptake > phosphorus assimilation > phosphate uptake

Genes assigned to this bin (2):
- OsR498G0307220100.01
- OsR498G0713655300.01
